Organism: Amycolatopsis methanolica 239. Proteins placed by automatic annotation (unreviewed entries).

Other members. Genes: AMETH_0241 (A0A076MHF5)

Pathway: cell wall polysaccharide biosynthesis (cell wall biogenesis) in Amycolatopsis methanolica 239.
